Cell wall biosynthesis in Campylobacter rectus RM3267
Subsystem of AGORA2 Campylobacter rectus RM3267, a genome-scale metabolic model of Campylobacter rectus RM3267, version 2.01. It holds 24 reactions and 18 genes.

reaction | equation | compartment | EC | gene rule | PMID
R07384 | CMP + 2 H+ + Plasmenylethanolamine ⇌ 1-Alkenyl-2-acylglycerol + CDP-ethanolamine(1-) | cytosol | - | g.2258.peg.1074 | -
Ethanolamine ammonia-lyase | Ethanolamine → Acetaldehyde + Ammonium | cytosol | 4.3.1.7 | g.2258.peg.792 | -
glucosamine-1-phosphate N-acetyltransferase | Acetyl-CoA + D-Glucosamine 1-phosphate → N-Acetyl-D-glucosamine 1-phosphate + CoA + H+ | cytosol | 2.3.1.157 | 553218.4.1810_5_4.peg | -
glutamine synthetase (uaaAgld) | ATP + Ammonium + Undecaprenyl-diphospho-N-acetylmuramoyl-(N-acetylglucosamine)-L-alanyl-D-glutamyl-L-lysyl-D-alanyl-D-alanine → ADP + H+ + phosphate + Undecaprenyl-diphospho-N-acetylmuramoyl-(N-acetylglucosamine)-L-alanyl-D-glutaminyl-L-lysyl-D-alanyl-D-alanine | cytosol | 6.3.1.2 | g.2258.peg.423 | -
Hexadecanoyl(palmitoyl)-glycerol-3-phosphate O-acyltransferase | Glycerol 3-phosphate + fa6coa,Iso-C16:0 CoA Isohexadecanoyl-CoA ⇌ 1-hexadecanoyl-sn-glycerol 3-phosphate + CoA | cytosol | - | g.2258.peg.2600 and g.2258.peg.2440 | -
phosphoglucosamine mutase | D-Glucosamine 1-phosphate ⇌ D-Glucosamine 6-phosphate | cytosol | 5.4.2.10 | 553218.4.2299_3.peg or 553218.4.906_3.peg | -
Stearoyl-glycerol-3-phosphate O-acyltransferase | Glycerol 3-phosphate + Stearoyl-CoA (n-C18:0CoA) → 1-octadecanoyl-sn-glycerol 3-phosphate + CoA | cytosol | - | g.2258.peg.2600 and g.2258.peg.2440 | -
Tetradecanoyl-CoA(myristoyl)-glycerol-3-phosphate O-acyltransferase | Glycerol 3-phosphate + Tetradecanoyl-CoA (n-C14:0CoA) ⇌ 1-tetradecanoyl-sn-glycerol 3-phosphate + CoA | cytosol | - | g.2258.peg.2440 and g.2258.peg.2600 | -
DTDP-4-Dehydrorhamnose 3, 5-Epimerase | dTDP-4-dehydro-6-deoxy-alpha-D-glucose(2-) → dTDP-4-dehydro-6-deoxy-L-mannose(2-) | cytosol | 5.1.3.13 | - | -
UDP-N-acetylenolpyruvoylglucosamine reductase | H+ + NADPH + UDP-N-acetyl-3-O-(1-carboxyvinyl)-D-glucosamine → NADP+ + UDP-N-acetylmuramate | cytosol | 1.1.1.158 | g.2258.peg.354 | -
UDP-N-acetylmuramoyl-L-alanine synthetase | L-alanine + ATP + UDP-N-acetylmuramate → ADP + H+ + phosphate + UDP-N-acetylmuramoyl-L-alanine | cytosol | 6.3.2.8 | g.2258.peg.1577 | -
UDP-N-acetylmuramoyl-L-alanyl-D-glutamate synthetase | ATP + D-Glutamate + UDP-N-acetylmuramoyl-L-alanine → ADP + H+ + phosphate + UDP-N-acetylmuramoyl-L-alanyl-D-glutamate | cytosol | 6.3.2.9 | g.2258.peg.1860 | -
UDP-N-acetylmuramoyl-L-alanyl-D-glutamyl-meso-2,6-diaminopimelate synthetase | meso-2,6-Diaminoheptanedioate + ATP + UDP-N-acetylmuramoyl-L-alanyl-D-glutamate → ADP + H+ + phosphate + UDP-N-acetylmuramoyl-L-alanyl-D-gamma-glutamyl-meso-2,6-diaminopimelate | cytosol | 6.3.2.13 | g.2258.peg.2137 | -
UDP-N-acetylmuramoyl-L-alanyl-D-glutamyl-meso-2,6-diaminopimeloyl-D-alanyl-D-alanine synthetase | D-Alanyl-D-alanine + ATP + UDP-N-acetylmuramoyl-L-alanyl-D-gamma-glutamyl-meso-2,6-diaminopimelate → ADP + H+ + phosphate + UDP-N-acetylmuramoyl-L-alanyl-D-glutamyl-meso-2,6-diaminopimeloyl-D-alanyl-D-alanine | cytosol | 6.3.2.15 | g.2258.peg.527 | -
phospho-N-acetylmuramoyl-pentapeptide-transferase (meso-2,6-diaminopimelate) | Undecaprenyl phosphate + UDP-N-acetylmuramoyl-L-alanyl-D-glutamyl-meso-2,6-diaminopimeloyl-D-alanyl-D-alanine → Undecaprenyl-diphospho-N-acetylmuramoyl-L-alanyl-D-glutamyl-meso-2,6-diaminopimeloyl-D-alanyl-D-alanine + UMP | cytosol | 2.7.8.13 | g.2258.peg.1074 | -
UDP-N-acetylglucosamine-N-acetylmuramyl-(pentapeptide)pyrophosphoryl-undecaprenol N-acetylglucosamine transferase | UDP-N-acetyl-alpha-D-glucosamine(2-) + Undecaprenyl-diphospho-N-acetylmuramoyl-L-alanyl-D-glutamyl-meso-2,6-diaminopimeloyl-D-alanyl-D-alanine → H+ + Undecaprenyl-diphospho-N-acetylmuramoyl-(N-acetylglucosamine)-L-ala-D-glu-meso-2,6-diaminopimeloyl-D-ala-D-ala + UDP | cytosol | 2.4.1.227 | g.2258.peg.528 | -
glutamine synthetase (uaagmda) | ATP + Ammonium + Undecaprenyl-diphospho-N-acetylmuramoyl-(N-acetylglucosamine)-L-ala-D-glu-meso-2,6-diaminopimeloyl-D-ala-D-ala → ADP + H+ + phosphate + Undecaprenyl-diphospho-N-acetylmuramoyl-(N-acetylglucosamine)-L-alanyl-D-glutaminyl-meso-2,6-diaminopimeloyl-D-alanyl-D-alanine | cytosol | 6.3.1.2 | g.2258.peg.423 | -
Peptidoglycan subunit synthesis | Peptidoglycan polymer (n-1 subunits) + H+ + Undecaprenyl-diphospho-N-acetylmuramoyl-(N-acetylglucosamine)-L-ala-D-glu-meso-2,6-diaminopimeloyl-D-ala-D-ala → Peptidoglycan polymer (n subunits) + CO2 + Undecaprenyl diphosphate | cytosol | - | g.2258.peg.309 | -
undecaprenyl-diphosphatase | H2O + Undecaprenyl diphosphate → H+ + phosphate + Undecaprenyl phosphate | cytosol | 3.6.1.27 | g.2258.peg.2232 | -
phospho-N-acetylmuramoyl-pentapeptide-transferase (gamma-glutamate) | UDP-N-acetylmuramoyl-L-alanyl-gamma-D-glutamyl-L-lysyl-D-alanyl-D-alanine + Undecaprenyl phosphate → Undecaprenyl-diphospho-N-acetylmuramoyl-L-alanyl-gamma-D-glutamyl-L-lysyl-D-alanyl-D-alanine + UMP | cytosol | 2.7.8.13 | g.2258.peg.1074 | -
UDP-N-acetylglucosamine-N-acetylmuramyl-(pentapeptide)pyrophosphoryl-undecaprenol N-acetylglucosamine transferase | Undecaprenyl-diphospho-N-acetylmuramoyl-L-alanyl-gamma-D-glutamyl-L-lysyl-D-alanyl-D-alanine + UDP-N-acetyl-alpha-D-glucosamine(2-) → H+ + Undecaprenyl-diphospho-N-acetylmuramoyl-(N-acetylglucosamine)-L-alanyl-gamma-D-glutamyl-L-lysyl-D-alanyl-D-alanine + UDP | cytosol | 2.4.1.227 | g.2258.peg.528 | -
glutamine synthetase (uaaGgla) | ATP + Ammonium + Undecaprenyl-diphospho-N-acetylmuramoyl-(N-acetylglucosamine)-L-alanyl-gamma-D-glutamyl-L-lysyl-D-alanyl-D-alanine → ADP + H+ + phosphate + Undecaprenyl-diphospho-N-acetylmuramoyl-(N-acetylglucosamine)-L-alanyl-D-isoglutaminyl-L-lysyl-D-alanyl-D-alanine | cytosol | 6.3.1.2 | g.2258.peg.423 | -
Undecaprenyl diphosphate synthase | Farnesyl diphosphate + 8 Isopentenyl diphosphate → 8 Diphosphate + Undecaprenyl diphosphate | cytosol | 2.5.1.31 | g.2258.peg.333 | -
URFGTT | 2-Octaprenyl-6-methoxy-1,4-benzoquinone + S-Adenosyl-L-methionine → 2-Octaprenyl-3-methyl-6-methoxy-1,4-benzoquinone + S-Adenosyl-L-homocysteine + H+ | cytosol | 2.1.1.- | 553218.4.378_13.peg | -

Genes: g.2258.peg.1074, g.2258.peg.792, 553218.4.1810_5_4.peg, g.2258.peg.423, g.2258.peg.2600, g.2258.peg.2440, g.2258.peg.309, 553218.4.2299_3.peg, 553218.4.906_3.peg, g.2258.peg.2137, g.2258.peg.528, g.2258.peg.1860, g.2258.peg.1577, g.2258.peg.354, g.2258.peg.2232, g.2258.peg.333, g.2258.peg.527, 553218.4.378_13.peg